# Starch and sucrose metabolism - Loa loa (eye worm)
KEGG pathway loa00500
Organism: Loa loa (eye worm) (Eukaryotes > Animals > other Ecdysozoa > Nematodes)
Derived from the reference map by orthology, which does not show that the pathway is active here.
Class: Metabolism > Carbohydrate metabolism

Glycogen biosynthesis, glucose-1P => glycogen/starch (module M00854, complete in this genome)
1) D-Glucose 1-phosphate => UDP-glucose. UTP + D-Glucose 1-phosphate <=> Diphosphate + UDP-glucose (R00289, EC 2.7.7.9). Catalysed by UTP--glucose-1-phosphate uridylyltransferase: LOAG_06817, LOAG_08596.
2) UDP-glucose => Amylose. UDP-glucose + Amylose <=> UDP + Amylose (R00292, EC 2.4.1.11). Catalysed by glycogen synthase: LOAG_18542; glycogenin: LOAG_04688.
3) From the substrate of step 1: D-Glucose 1-phosphate => ADP-glucose. Reaction R00948. No gene is listed for this step.
4) ADP-glucose => Amylose. Reaction R02421. No gene is listed for this step.
5) Amylose <=> Starch (R02110, EC 2.4.1.18). Catalysed by 1,4-alpha-glucan branching enzyme: LOAG_06995.

Glycogen degradation, glycogen => glucose-6P (module M00855, complete in this genome)
1) Starch => D-Glucose 1-phosphate. Starch + Orthophosphate <=> Amylose + D-Glucose 1-phosphate (R02111, EC 2.4.1.1). Catalysed by glycogen phosphorylase: LOAG_06016; glycogen debranching enzyme: LOAG_07652, LOAG_11769.
2) D-Glucose 1-phosphate <=> D-Glucose 6-phosphate (R08639, EC 5.4.2.2). Catalysed by phosphoglucomutase: LOAG_02183.

Further reactions
* D-Glucose => D-Glucose 6-phosphate. ATP + D-Glucose <=> ADP + D-Glucose 6-phosphate (R00299, EC 2.7.1.1). Catalysed by hexokinase: LOAG_00481, LOAG_01379, LOAG_05652.
* alpha,alpha-Trehalose => D-Glucose. alpha,alpha-Trehalose + H2O <=> 2 D-Glucose (R00010, EC 3.2.1.28). Catalysed by alpha,alpha-trehalase: LOAG_03227, LOAG_08234, LOAG_08992, LOAG_10246, LOAG_10690, LOAG_10989, LOAG_12628, LOAG_12754, LOAG_17759, LOAG_18935.
* D-Glucose 6-phosphate <=> D-Fructose 6-phosphate (R00771, EC 5.3.1.9). Catalysed by glucose-6-phosphate isomerase: LOAG_17859.
* Maltose => D-Glucose. Maltose + H2O <=> 2 D-Glucose (R00028, EC 3.2.1.20). Catalysed by alpha-glucosidase: LOAG_04065.
* UDP-glucose => D-Glucose 1-phosphate. UDP-glucose + H2O <=> UMP + D-Glucose 1-phosphate (R00287, EC 3.6.1.9). Catalysed by ectonucleotide pyrophosphatase/phosphodiesterase family member 1/3: LOAG_00717, LOAG_05060, LOAG_18903.
* Sucrose => D-Glucose + D-Fructose. Sucrose + H2O <=> D-Fructose + D-Glucose (R00801, EC 3.2.1.20). Catalysed by alpha-glucosidase: LOAG_04065.
* D-Fructose => D-Fructose 6-phosphate. ATP + D-Fructose <=> ADP + D-Fructose 6-phosphate (R00760, EC 2.7.1.1). Catalysed by hexokinase: LOAG_00481, LOAG_01379, LOAG_05652.

Other genes on the map
* LOAG_03474: hypothetical protein [K15779; EC 5.4.2.2, 5.4.2.7]

Compounds on the reference map, across all species
UDP-glucose; D-Glucose; D-Fructose 6-phosphate; Sucrose; D-Glucose 6-phosphate; D-Fructose; D-Glucose 1-phosphate; Cellobiose; Maltose; Isomaltose; Starch; Dextran; GDP-glucose; ADP-glucose; CDP-glucose; beta-D-Glucose 1-phosphate; alpha,alpha'-Trehalose 6-phosphate; Amylose; Dextrin; Cellulose; beta-D-Glucoside; 1,3-beta-D-Glucan; Cyclomaltodextrin; alpha,alpha-Trehalose; alpha-D-Glucose 1,6-bisphosphate; Levanbiose; Cellodextrin; Maltodextrin; Sucrose 6'-phosphate; Maltose 6'-phosphate; (2,1-beta-D-Fructosyl)n; 6-Phospho-beta-D-glucosyl-(1,4)-D-glucose; 3-Ketosucrose; Levan; 1-alpha-D-[(1->4)-alpha-D-Glucosyl](n-1)-alpha-D-glucopyranoside; Sucrose 6-phosphate; alpha-Maltose 1-phosphate

Modules complete in this genome
* Glycogen degradation, glycogen => glucose-6P (M00855)
* Glycogen biosynthesis, glucose-1P => glycogen/starch (M00854)

Related pathways
* Glycolysis / Gluconeogenesis; Amino sugar and nucleotide sugar metabolism
